KBase model GCF_000025125.1, a genome-scale metabolic model of Candidatus Atelocyanobacterium thalassa isolate ALOHA: subsystems with one or two reactions
The model file names no subsystems; reactions are grouped by the subsystem or pathway that their identifiers have in BiGG, VMH, KEGG or MetaCyc, so a group may be only a fragment of its pathway.

Lysine degradation
1. L-lysine carboxy-lyase (cadaverine-forming) (rxn00322_c0), EC 4.1.1.18
   L-Lysine + H+ → CO2 + Cadaverine  (cytosol)
   Genes: UCYN_RS01590
2. 6-Amino-2-oxohexanoate cyclation (rxn02916_c0)
   2-Oxo-6-aminocaproate → H2O + H+ + delta1-Piperideine-2-carboxylate  (cytosol)

(aminomethyl)phosphonate degradation
1. diphosphate phosphohydrolase (rxn00001_c0), EC 3.6.1.1
   H2O + PPi → 2 Phosphate + H+  (cytosol)
   Genes: UCYN_RS01825

Cysteine Metabolism
1. O3-acetyl-L-serine:thiosulfate 2-amino-2-carboxyethyltransferase (reducing, L-cysteine-forming) (rxn05733_c0), EC 2.5.1.47, 2.5.1.49
   H2S2O3 + O-Acetyl-L-serine + trdrd → Acetate + H+ + Sulfite + L-Cysteine + trdox  (cytosol)
   Genes: UCYN_RS01115

Transport, Vacuolar
1. H2Ot5 (rxn05319_c0)
   H2O [cytosol] → H2O [extracellular space]

Purine and Pyrimidine Biosynthesis
1. dihydroorotic acid (menaquinone-8) (rxn08336_c0), EC 1.3.3.1
   S-Dihydroorotate + Menaquinone 8 → Orotate + Menaquinol 8  (cytosol)
   Genes: UCYN_RS05650

Starch and sucrose metabolism
1. ATP:alpha-D-glucose-1-phosphate adenylyltransferase (rxn00695_c0), EC 2.7.7.27
   ATP + Glucose-1-phosphate ⇌ PPi + ADPglucose  (cytosol)
   Genes: UCYN_RS03765
2. alpha,alpha-Trehalose-6-phosphate phosphoglucohydrolase (rxn00606_c0), EC 3.2.1.122, 3.2.1.93
   D-Glucose + D-glucose-6-phosphate → H2O + Trehalose 6-phosphate  (cytosol)

poly(ribitol phosphate) wall teichoic acid biosynthesis I (B. subtilis)
1. UDP-N-acetyl-D-mannosamine:N-acetyl-beta-D-glucosaminyldiphosphoundecaprenol beta-1,4-N-acetylmannosaminyltransferase (rxn03852_c0), EC 2.4.1.187
   UDP-N-acetyl-D-mannosamine + Undecaprenyl diphospho N-acetyl-glucosamine ⇌ UDP + N-Acetyl-beta-D-mannosaminyl-1,4-N-acetyl-D- glucosaminyldiphosphoundecaprenol  (cytosol)
   Genes: UCYN_RS03870

Teichoic acid biosynthesis
1. trans-hexaprenyltranstransferase (rxn03891_c0), EC 2.5.1.-, 2.5.1.30
   Isopentenyldiphosphate + all-trans-Hexaprenyl diphosphate → PPi + H+ + all-trans-Heptaprenyl diphosphate  (cytosol)
   Genes: UCYN_RS01050

superpathway of phospholipid biosynthesis I (bacteria)
1. acyl-CoA:sn-glycerol-3-phosphate 1-O-acyltransferase (rxn10204_c0), EC 2.3.1.15
   Glycerol-3-phosphate + strcoa → CoA + 1-octadecanoyl-sn-glycerol 3-phosphate  (cytosol)
   Genes: UCYN_RS00515 and UCYN_RS01660

Peptidoglycan Metabolism
1. Undecaprenyl-diphospho-N-acetylmuramoyl-(N-acetylglucosamine)- (rxn03406_c0), EC 6.3.1.2
   ATP + NH3 + Undecaprenyl-diphospho-N-acetylmuramoyl-(N-acetylglucosamine)-L-alanyl-D-glutamyl-L-lysyl-D-alanyl-D-alanine → ADP + Phosphate + H+ + Undecaprenyl-diphospho-N-acetylmuramoyl-(N-acetylglucosamine)-L-alanyl-D-glutaminyl-L-lysyl-D-alanyl-D-alanine  (cytosol)
   Genes: UCYN_RS05600

Sulfur metabolism
1. AMP,sulfite:thioredoxin-disulfide oxidoreductase(adenosine-5'-phosphosulfate-forming) (rxn05256_c0), EC 1.8.4.10
   APS + trdrd → AMP + H+ + Sulfite + trdox  (cytosol)
   Genes: UCYN_RS04370
2. adenosine 3',5'-bisphosphate,sulfite:oxidized-thioredoxin oxidoreductase (3'-phosphoadenosine-5'-phosphosulfate -forming) (rxn05239_c0), EC 1.8.4.8
   3-phosphoadenylylsulfate + trdrd → Adenosine 3-5-bisphosphate + H+ + Sulfite + trdox  (cytosol)
   Genes: UCYN_RS04370

superpathway of chorismate metabolism
1. GTP 7,8-8,9-dihydrolase (rxn00299_c0), EC 3.5.4.16
   H2O + GTP → Formate + H+ + 7,8-Dihydroneopterin 3'-triphosphate  (cytosol)
   Genes: UCYN_RS03095
2. 1,4-dihydroxy-2-naphthoate octaprenyltransferase (rxn08333_c0), EC 2.5.1.74
   1-4-Dihydroxy-2-naphthoate + Farnesylfarnesylgeraniol → CO2 + PPi + 2-Demethylmenaquinol 8  (cytosol)

Methane metabolism
1. D-fructose-1,6-bisphosphate D-glyceraldehyde-3-phosphate-lyase (glycerone-phosphate-forming) (rxn00786_c0), EC 4.1.2.13
   D-fructose-1,6-bisphosphate ⇌ Glycerone-phosphate + Glyceraldehyde3-phosphate  (cytosol)
   Genes: UCYN_RS01805

Galactose metabolism
1. UDPglucose 4-epimerase (rxn00214_c0), EC 5.1.3.2
   UDP-glucose ⇌ UDP-galactose  (cytosol)
   Genes: UCYN_RS04450 and UCYN_RS04140

Oxidoreduction of electron transfer metabolites
1. NADH dehydrogenase (ubiquinone-8 & 3.5 protons) (rxn10122_c0), EC 1.6.5.3
   NADH [cytosol] + 4.5 H+ [cytosol] + Ubiquinone-8 [cytosol] ⇌ NAD [cytosol] + 3.5 H+ [extracellular space] + Ubiquinol-8 [cytosol]
   Genes: (UCYN_RS00230 and UCYN_RS00225 and UCYN_RS05450 and UCYN_RS03965 and UCYN_RS03960 and UCYN_RS00235) or (UCYN_RS03120 and UCYN_RS03955)

rubber biosynthesis
1. Farnesyl diphosphate:Isopentenyl diphosphate farnesyl cistransferase (rxn03843_c0), EC 2.5.1.-
   Isopentenyldiphosphate + Farnesyldiphosphate → PPi + H+ + trans,trans,cis-Geranylgeranyl diphosphate  (cytosol)
   Genes: UCYN_RS01465

Lipid A-core biosynthesis (E. coli K-12)
1. heptosyltransferase I (LPS core synthesis) (rxn08710_c0), EC 2.4.-.-
   3 H+ + kdo2-lipid a + ADP-L-glycero-D-manno-heptose → ADP + heptosyl-kdo2-lipidA  (cytosol)
2. heptosyltransferase II (LPS core synthesis) (rxn08711_c0), EC 2.-.-.-
   ADP-L-glycero-D-manno-heptose + heptosyl-kdo2-lipidA ⇌ ADP + heptosyl-heptosyl-kdo2-lipidA  (cytosol)
   Genes: UCYN_RS04700

Alanine and Aspartate Metabolism
1. D-Amino acid dehydrogenase (rxn08291_c0), EC 1.4.99.1
   H2O + FAD + H+ + D-Alanine ⇌ NH3 + Pyruvate + FADH2  (cytosol)
   Genes: UCYN_RS05400

heterolactic fermentation
1. rxn11040 (rxn11040_c0), EC 1.1.1.343, 1.1.1.44
   NAD + 6-Phospho-D-gluconate ⇌ NADH + CO2 + D-Ribulose5-phosphate  (cytosol)
   Genes: UCYN_RS03290

ATP biosynthesis
1. F(1)-ATPase (rxn10042_c0), EC 3.6.3.14, 7.1.2.2
   ADP [cytosol] + Phosphate [cytosol] + 4 H+ [extracellular space] ⇌ H2O [cytosol] + ATP [cytosol] + 3 H+ [cytosol]
   Genes: UCYN_RS00615 and UCYN_RS00640 and UCYN_RS01230 and UCYN_RS00610 and UCYN_RS01235 and UCYN_RS00605

adenosylcobalamin biosynthesis II (aerobic)
1. S-adenosyl-L-methionine:uroporphyrinogen-III C-methyltransferase (rxn05005_c0), EC 2.1.1.107
   S-Adenosyl-L-methionine + UroporphyrinogenIII ⇌ S-Adenosyl-homocysteine + H+ + Precorrin 1  (cytosol)
   Genes: UCYN_RS00845 and UCYN_RS04555
2. S-adenosyl-L-methionine:precorrin-1 C-methyltransferase (rxn05006_c0), EC 2.1.1.107
   S-Adenosyl-L-methionine + Precorrin 1 ⇌ S-Adenosyl-homocysteine + Precorrin 2  (cytosol)
   Genes: UCYN_RS00845 and UCYN_RS04555

D-Alanine metabolism
1. alanine racemase (rxn00283_c0), EC 5.1.1.1
   L-Alanine ⇌ D-Alanine  (cytosol)
   Genes: UCYN_RS05300
2. D-AlanineD-Alanine ligase (ADP-forming) (rxn00851_c0), EC 6.3.2.4
   ATP + 2 D-Alanine → ADP + Phosphate + H+ + Ala-Ala  (cytosol)

Transport, extracellular
1. L-lactate reversible transport via proton symport (rxn05602_c0)
   H+ [extracellular space] + L-Lactate [extracellular space] ⇌ H+ [cytosol] + L-Lactate [cytosol]
   Genes: UCYN_RS02270
2. calcium transport in/out via proton antiporter (rxn05514_c0), EC 2.A.19.-.-
   Ca2+ [extracellular space] + H+ [cytosol] → Ca2+ [cytosol] + H+ [extracellular space]

Butanoate metabolism
1. Acetoacetate:CoA ligase (AMP-forming) (rxn00988_c0), EC 6.2.1.16
   ATP + CoA + Acetoacetate → PPi + AMP + H+ + Acetoacetyl-CoA  (cytosol)
   Genes: UCYN_RS00915

aerobic respiration I (cytochrome c)
1. dihydronicotinamide adenine dinucleotide-coenzyme Q reductase (rxn08975_c0), EC 1.6.5.2, 1.6.5.3, 1.6.5.9
   NADH + H+ + Ubiquinone-8 → NAD + Ubiquinol-8  (cytosol)
   Genes: UCYN_RS02265 and UCYN_RS02720

ophiobolin F biosynthesis
1. geranylgeranyl-diphosphate:isopentenyl-diphosphate transtransferase (rxn05287_c0), EC 2.5.1.81
   Isopentenyldiphosphate + Geranylgeranyl diphosphate → PPi + H+ + pendp  (cytosol)
   Genes: UCYN_RS01050

enterobacterial common antigen biosynthesis
1. UDP-N-acetyl-D-glucosamine:undecaprenyl-phosphate N-acetyl-D-glucosamine phosphotransferase (rxn08040_c0), EC 2.7.8.33
   UDP-N-acetylglucosamine + Undecaprenylphosphate ⇌ UMP + Undecaprenyl diphospho N-acetyl-glucosamine  (cytosol)
   Genes: UCYN_RS02565

Quinone Biosynthesis
1. PPTT (rxn03892_c0), EC 2.5.1.-, 2.5.1.33
   Isopentenyldiphosphate + pendp → PPi + H+ + all-trans-Hexaprenyl diphosphate  (cytosol)
   Genes: UCYN_RS01050

long-chain fatty acid activation
1. acyl-coenzyme A ligase (rxn09449_c0), EC 6.2.1.3
   ATP + CoA + ocdca → PPi + AMP + H+ + strcoa  (cytosol)
   Genes: UCYN_RS00915
2. acyl-coenzyme A ligase (rxn05736_c0), EC 6.2.1.3
   ATP + CoA + Myristic acid → PPi + AMP + H+ + Myristoyl-CoA  (cytosol)
   Genes: UCYN_RS00915

Biotin metabolism
1. 7,8-Diaminononanoate:carbon-dioxide cyclo-ligase (rxn02277_c0), EC 6.3.3.3
   ATP + CO2 + 7-8-Diaminononanoate → ADP + Phosphate + 3 H+ + Dethiobiotin  (cytosol)
   Genes: UCYN_RS02495

Channel-type facilitator
1. potassium transport out via proton antiport (rxn05596_c0), EC 2.A.37.-.-
   H+ [extracellular space] + K+ [cytosol] ⇌ H+ [cytosol] + K+ [extracellular space]
   Genes: UCYN_RS05360 or UCYN_RS05365

trehalose biosynthesis I
1. UDPglucose:D-glucose-6-phosphate 1-alpha-D-glucosyltransferase (rxn00605_c0), EC 2.4.1.15
   UDP-glucose + D-glucose-6-phosphate ⇌ UDP + Trehalose 6-phosphate  (cytosol)
   Genes: UCYN_RS02145

Nucleotide Metabolism
1. adenylate kinase (Inorganic triphosphate) (rxn10052_c0)
   AMP + Triphosphate ⇌ ADP + PPi  (cytosol)
   Genes: UCYN_RS04920

superpathway of histidine, purine, and pyrimidine biosynthesis
1. (S)-dihydroorotate:quinone oxidoreductase (rxn08335_c0), EC 1.3.3.1, 1.3.5.2
   S-Dihydroorotate + Ubiquinone-8 → Orotate + Ubiquinol-8  (cytosol)
   Genes: UCYN_RS05650

Pyruvate metabolism
1. (R)-S-Lactoylglutathione hydrolase (rxn01274_c0), EC 3.1.2.6
   H2O + (R)-S-Lactoylglutathione → GSH + H+ + D-Lactate  (cytosol)
   Genes: UCYN_RS03345
2. (R)-S-Lactoylglutathione methylglyoxal-lyase (isomerizing) (rxn01834_c0), EC 4.4.1.5
   (R)-S-Lactoylglutathione ⇌ GSH + 2-Oxopropanal  (cytosol)
   Genes: UCYN_RS00035

pentose phosphate pathway (oxidative branch) I
1. D-glucose-6-phosphate:NADP+ 1-oxidoreductase (rxn00604_c0), EC 1.1.1.363, 1.1.1.49
   NADP + D-glucose-6-phosphate ⇌ NADPH + H+ + 6-phospho-D-glucono-1-5-lactone  (cytosol)
   Genes: UCYN_RS05640

Fatty acid activation
1. fatty-acid--CoA ligase (octadecenoate) (rxn09448_c0)
   ATP + CoA + octadecenoate → PPi + AMP + Octadecenoyl-CoA  (cytosol)
   Genes: UCYN_RS00915

Nucleotides and nucleic acids
1. uricase (rxn09370_c0), EC 1.7.3.3
   CO2 + H2O2 + H+ + Allantoin → 2 H2O + O2 + Urate  (cytosol)

L-lysine biosynthesis I
1. L-Aspartate-4-semialdehyde hydro-lyase (adding pyruvate and cyclizing) (rxn01644_c0), EC 4.2.1.52
   Pyruvate + L-Aspartate4-semialdehyde → 2 H2O + H+ + Dihydrodipicolinate  (cytosol)

superpathway of (Kdo)2-lipid A biosynthesis
1. D-arabinose-5-phosphate aldose-ketose-isomerase (rxn01117_c0), EC 5.3.1.13
   D-Ribulose5-phosphate → D-Arabinose5-phosphate  (cytosol)

Pentose and glucuronate interconversions
1. 2,5-dioxopentanoate:NADP+ 5-oxidoreductase (rxn00196_c0), EC 1.2.1.26, 1.2.1.3
   H2O + NADP + 2,5-Dioxopentanoate → NADPH + 2-Oxoglutarate + 2 H+  (cytosol)

Valine, leucine, and isoleucine metabolism
1. 3-isopropylmalate dehydrogenase (rxn13022_c0)
   NAD + 2-Isopropylmalate → NADH + CO2 + 4MOP  (cytosol)

superpathway of purine nucleotides de novo biosynthesis II
1. glycinamide ribonucleotide transformylase (rxn04783_c0), EC 2.1.2.-
   ATP + Formate + GAR → ADP + Phosphate + H+ + N-Formyl-GAR  (cytosol)

L-proline biosynthesis II (from arginine)
1. L-Citrulline N5-carbamoyldihydrolase (rxn00465_c0), EC 3.5.1.20
   CO2 + NH3 + Ornithine → H2O + 2 H+ + Citrulline  (cytosol)

Ascorbate and aldarate metabolism
1. 2-dehydro-3-deoxy-L-pentonate glycolaldehyde-lyase (pyruvate-forming) (rxn01307_c0), EC 4.1.2.18, 4.1.2.28
   Pyruvate + Glycolaldehyde → 2-Dehydro-3-deoxy-L-pentonate  (cytosol)
2. 2-Dehydro-3-deoxy-L-arabinonate hydro-lyase (rxn01633_c0), EC 4.2.1.141, 4.2.1.43
   2-Dehydro-3-deoxy-L-pentonate → H2O + 2,5-Dioxopentanoate  (cytosol)

Toluene degradation
1. 4-Hydroxybenzaldehyde:NADP+ oxidoreductase (rxn00958_c0), EC 1.2.1.7
   H2O + NADP + p-Hydroxybenzaldehyde → NADPH + 2 H+ + 4-Hydroxybenzoate  (cytosol)

Threonine and Lysine Metabolism
1. diaminopimelate dehydrogenase (rxn10484_c0)
   NADPH + NH3 + 2 H+ + tetrahydrodipicolinate → NADP + meso-2,6-Diaminopimelate  (cytosol)

Synthesis and degradation of ketone bodies
1. acetyl-CoA:acetoacetyl-CoA C-acetyltransferase (thioester-hydrolysing, carboxymethyl-forming) (rxn01454_c0), EC 2.3.3.10, 4.1.3.5
   H2O + Acetyl-CoA + Acetoacetyl-CoA → CoA + H+ + HMG-CoA  (cytosol)

Alternate Carbon Metabolism
1. allantoate amidohydrolase (rxn08114_c0), EC 3.5.3.9
   CO2 + 2 NH3 + Ureidoglycolate → 2 H2O + 2 H+ + Allantoate  (cytosol)

superpathway of branched chain amino acid biosynthesis
1. ketol-acid reductoisomerase (2-Acetolactate) (rxn08764_c0), EC 1.1.1.86
   NADPH + H+ + 2-Aceto-2-hydroxybutanoate → NADP + 2,3-Dihydroxy-3-methylvalerate  (cytosol)

Fatty Acid Degradation
1. Acetyl-CoA:acetyl-CoA C-acetyltransferase (rxn00178_c0), EC 2.3.1.9
   2 Acetyl-CoA → CoA + Acetoacetyl-CoA  (cytosol)

Phenylalanine metabolism
1. L-Phenylalanine:2-oxoglutarate aminotransferase (rxn00493_c0), EC 2.6.1.1, 2.6.1.5, 2.6.1.57
   L-Glutamate + Phenylpyruvate → 2-Oxoglutarate + L-Phenylalanine  (cytosol)